TGF-beta signaling pathway - Perca fluviatilis (European perch)
KEGG pathway pflt04350
Organism: Perca fluviatilis (European perch) (Eukaryotes > Animals > Fishes > other Teleostei)
Derived from the reference map by orthology, which does not show that the pathway is active here.
Only part of this genome's gene assignments is listed here.
Class: Environmental Information Processing > Signal transduction

The transforming growth factor-beta (TGF-beta) family members, which include TGF-betas, activins and bone morphogenetic proteins (BMPs), are structurally related secreted cytokines found in species ranging from worms and insects to mammals. A wide spectrum of cellular functions such as proliferation, apoptosis, differentiation and migration are regulated by TGF-beta family members. TGF-beta family member binds to the Type II receptor and recruits Type I, whereby Type II receptor phosphorylates and activates Type I. The Type I receptor, in turn, phosphorylates receptor-activated Smads ( R-Smads: Smad1, Smad2, Smad3, Smad5, and Smad8). Once phosphorylated, R-Smads associate with the co-mediator Smad, Smad4, and the heteromeric complex then translocates into the nucleus. In the nucleus, Smad complexes activate specific genes through cooperative interactions with other DNA-binding and coactivator (or co-repressor) proteins.

## Interactions and regulation (reference wiring, genes placed by orthology)
- Key: -> activation, -| inhibition, => induced expression, =| repressed expression, --- binding, -+- dissociation, ..> indirect effect, -/- lost interaction, ... state change.
- bmp2b/admp/bmp4 -> bmpr1bb/bmpr1ba
- bmpr1bb/bmpr1ba -> smad1/smad5 (phosphorylation)
- bmpr1bb/bmpr1ba --- acvr2ab/120554467 [BMPR2]/120570145 [ACVR2A]
- the complex of smad4a/smad10a/120560549 [SMAD4] + smad1/smad5 => hamp
- rgma/rgmd --- bmpr1bb/bmpr1ba
- smad1/smad5 -> smad4a/smad10a/120560549 [SMAD4]
- grem1a/grem2a/grem1b -| bmp2b group (bmp2b, admp, bmp4, bmp5, bmp7b, bmp8a, gdf6a, gdf6b)
- bmp2b group -> 120554467 [BMPR2]
- nbl1 -| bmp2b group
- chrd -| bmp2b group
- nog2/nog1 -| bmp2b group
- bambia -| bmpr1bb/bmpr1ba
- the complex of smad4a/smad10a/120560549 [SMAD4] + smad1/smad5 => id2a/id4
- mapk1/mapk3 -| smad1/smad5; smad2 group (smad2, smad3a, smad3b, 120560565 [SMAD2])
- smad2 group -> smad4a/smad10a/120560549 [SMAD4]
- tmem53 -| smad1/smad5
- dcn -| tgfb2 group (tgfb2, tgfb5, tgfb3, 120546829 [TGFB3])
- bambia -| tgfbr1b
- tgfbr1b -> smad2 group (phosphorylation)
- smad6a/smad6b -| smad2 group; smad1/smad5
- zfyve9a -+- smad2 group
- the complex of smad4a/smad10a/120560549 [SMAD4] + smad2 group -> the complex of tfdp1a + e2f4/e2f5
- the complex of tfdp1a + e2f4/e2f5 =| myca
- the complex of skp1 + 120552727 [CUL1] + rbx1 -| smad2 group
- skib/skia --- the complex of ncor1 + skila + hdac1/120549589 [HDAC1_2] + sin3aa/120555952 [SIN3A]
- the complex of skib/skia + ncor1 + skila + hdac1/120549589 [HDAC1_2] + sin3aa/120555952 [SIN3A] -| smad4a/smad10a/120560549 [SMAD4]
- fmoda -| tgfb2 group
- lft1 -| tgfb2 group
- bambia -| acvr1ba/120556934 [ACVR1B]
- acvr1ba/120556934 [ACVR1B] -> smad2 group (phosphorylation)
- rhoaa group (rhoaa, rhoab, 120557629 [RHOA], 120558915 [RHOA]) -> rock1
- ppp2r1bb group (ppp2r1bb, ppp2cab, 120560841 [PPP2C], 120567416 [PPP2C]) -> rps6kb1a/rps6kb1b/120557716 [RPS6KB] (dephosphorylation)
- acvr1ba/120556934 [ACVR1B]/120570316 [ACVR1C] -> smad2 group (phosphorylation)
- the complex of smad4a/smad10a/120560549 [SMAD4] + smad2 group => pitx2

## Genes
- skp1 (120543863): S-phase kinase-associated protein 1 [K03094]
- 120552727: cullin 1 [K03347]
- ppp2r1bb (120547089): serine/threonine-protein phosphatase 2A regulatory subunit A [K03456]
- rbx1 (120574240): E3 ubiquitin-protein ligase RBX1 [K03868; EC 2.3.2.32]
- mapk1 (120560716): mitogen-activated protein kinase 1/3 [K04371; EC 2.7.11.24]
- mapk3 (120574769): mitogen-activated protein kinase 1/3 [K04371; EC 2.7.11.24]
- myca (120552685): Myc proto-oncogene protein [K04377]
- ppp2cab (120544450): serine/threonine-protein phosphatase 2A catalytic subunit [K04382; EC 3.1.3.16]
- 120560841: serine/threonine-protein phosphatase 2A catalytic subunit [K04382; EC 3.1.3.16]
- 120567416: serine/threonine-protein phosphatase 2A catalytic subunit [K04382; EC 3.1.3.16]
- ep300a (120551078): E1A/CREB-binding protein [K04498; EC 2.3.1.48]
- crebbpa (120556835): E1A/CREB-binding protein [K04498; EC 2.3.1.48]
- crebbpb (120574423): E1A/CREB-binding protein [K04498; EC 2.3.1.48]
- smad2 (120546044): mothers against decapentaplegic homolog 2 [K04500]
- 120560565: mothers against decapentaplegic homolog 2 [K04500]
- smad4a (120545669): mothers against decapentaplegic homolog 4 [K04501]
- 120560549: mothers against decapentaplegic homolog 4 [K04501]
- smad10a (120571279): mothers against decapentaplegic homolog 4 [K04501]
- 120557629: Ras homolog gene family, member A [K04513]
- rhoaa (120558733): Ras homolog gene family, member A [K04513]
- 120558915: Ras homolog gene family, member A [K04513]
- rhoab (120559232): Ras homolog gene family, member A [K04513]
- rock1 (120567825): Rho-associated protein kinase 1 [K04514; EC 2.7.11.39]
- ncor1 (120543592): nuclear receptor co-repressor 1 [K04650]
- chrd (120570224): chordin [K04657]
- nog2 (120550759): noggin [K04658]
- nog1 (120575249): noggin [K04658]
- dcn (120553592): decorin [K04660]
- fsta (120561266): follistatin [K04661]
- bmp4 (120549860): bone morphogenetic protein 4 [K04662]
- bmp5 (120548546): bone morphogenetic protein 5 [K04663]
- lft1 (120547243): left-right determination factor [K04668]
- acvr2ab (120554318): activin receptor type-2A [K04670; EC 2.7.11.30]
- 120570145: activin receptor type-2A [K04670; EC 2.7.11.30]
- 120554467: bone morphogenetic protein receptor type-2 [K04671; EC 2.7.11.30]
- tgfbr1b (120552211): TGF-beta receptor type-1 [K04674; EC 2.7.11.30]
- smad1 (120546164): mothers against decapentaplegic homolog 1 [K04676]
- smad6a (120556453): mothers against decapentaplegic homolog 6 [K04677]
- smad6b (120563382): mothers against decapentaplegic homolog 6 [K04677]
- zfyve9a (120567924): MAD, mothers against decapentaplegic interacting protein [K04679]
- e2f4 (120563956): transcription factor E2F4/5 [K04682]
- e2f5 (120568669): transcription factor E2F4/5 [K04682]
- tfdp1a (120569740): transcription factor Dp-1 [K04683]
- pitx2 (120567319): paired-like homeodomain transcription factor 2 [K04686]
- rps6kb1a (120544454): ribosomal protein S6 kinase beta [K04688; EC 2.7.11.1]
- rps6kb1b (120552745): ribosomal protein S6 kinase beta [K04688; EC 2.7.11.1]
- 120557716: ribosomal protein S6 kinase beta [K04688; EC 2.7.11.1]
- 120549589: histone deacetylase 1/2 [K06067; EC 3.5.1.98]
- hdac1 (120571916): histone deacetylase 1/2 [K06067; EC 3.5.1.98]
- fbn1 (120555787): fibrillin 1 [K06825]
- fmoda (120556714): fibromodulin [K08121]
- bambia (120552671): BMP and activin membrane-bound inhibitor [K10162]
- 120555952: paired amphipathic helix protein Sin3a [K11644]
- sin3aa (120563619): paired amphipathic helix protein Sin3a [K11644]
- tgfb2 (120562613): transforming growth factor beta-2 [K13376]
- tgfb5 (120566425): transforming growth factor beta-2 [K13376]
- 120546829: transforming growth factor beta-3 [K13377]
- tgfb3 (120549473): transforming growth factor beta-3 [K13377]
- 120556934: activin receptor type-1B [K13567; EC 2.7.11.30]
- acvr1ba (120559483): activin receptor type-1B [K13567; EC 2.7.11.30]
- 120570316: activin receptor type-1C [K13568; EC 2.7.11.30]
- bmpr1bb (120545173): bone morphogenetic protein receptor type-1B [K13578; EC 2.7.11.30]
- bmpr1ba (120561128): bone morphogenetic protein receptor type-1B [K13578; EC 2.7.11.30]
- 120568716: activin receptor type-2B [K13596; EC 2.7.11.30]
- bmp7b (120559820): bone morphogenetic protein 7 [K16621]
- bmp8a (120570887): bone morphogenetic protein 8 [K16622]
- smad5 (120566791): mothers against decapentaplegic homolog 5 [K16790]
- thbs1b (120546999): thrombospondin 1 [K16857]
- 120549428: thrombospondin 1 [K16857]
- id2a (120549772): DNA-binding protein inhibitor ID2 [K17693]
- id4 (120563074): DNA-binding protein inhibitor ID4 [K17695]
- skila (120568183): Ski-like protein [K18499]
- nbl1 (120557627): neuroblastoma suppressor of tumorigenicity 1 [K19558]
- gdf6a (120561643): growth differentiation factor 6 [K20012]
- gdf6b (120571986): growth differentiation factor 6 [K20012]
- bmp2b (120547175): bone morphogenetic protein 2 [K21283]
- admp (120567609): bone morphogenetic protein 2 [K21283]
- rgma (120564040): repulsive guidance molecule A [K23096]
- rgmd (120565936): repulsive guidance molecule A [K23096]
- hamp (120562753): hepcidin [K23106]
- grem1a (120546551): gremlin [K23318]
- grem2a (120547730): gremlin [K23318]
- grem1b (120549094): gremlin [K23318]
- smad3a (120556138): mothers against decapentaplegic homolog 3 [K23605]
- smad3b (120564176): mothers against decapentaplegic homolog 3 [K23605]
- emp3a (120556877): epithelial membrane protein 3 [K26257]
- 120558682: epithelial membrane protein 3 [K26257]
- skib (120556757): Ski oncogene [K26503]
- skia (120559141): Ski oncogene [K26503]
- tmem53 (120569123): transmembrane protein 53 [K28359]
